CRISPR-Cas system in Blastococcus saxobsidens DD2

Genome GCF_000284015.1 (Actinomycetota); 1 of 46 orthologous groups present.

- Csa3, CRISPR-associated protein Csa3, CARF domain (COG3415): BLASA_RS18350 (WP_014377716.1, 383 aa), BLASA_RS22095 (WP_014378497.1, 130 aa), BLASA_RS25610 (WP_231839474.1, 155 aa), BLASA_RS25640 (WP_231839494.1, 158 aa)
Not found in this genome: Cas3 (COG1203), Csm5 (COG1332), Cmr4 (COG1336), Csm3 (COG1337), Cas2 (COG1343), Cas10 (COG1353), Cmr1 (COG1367), Csm2 (COG1421), Cas4 (COG1468), Csx1 (COG1517), Cas1 (COG1518), Csm4 (COG1567), Cas6 (COG1583), Cmr6 (COG1604), Cas5 (COG1688), Cmr3 (COG1769), Cas7 (COG1857), Cas3 (COG2254), Cmr5 (COG3337), Cas9 (COG3513), Cas7 (COG3649), Csm6 (COG4006), Cas4 (COG4343), Cas6a (COG5551), Cas10d (COG5930), Cas12a (COG5931), Cas3f (COG5932), Cas5f (COG5933), Cas6e (COG5934), Cas6f (COG5935), Cas7f (COG5936), Cas8a4 (COG5937), Cas8b1 (COG5938), Cas8b2 (COG5939), Cas8b3 (COG5940), Cas8c (COG5941), Cas8e (COG5942), Cas8f (COG5943), Cas8g1 (COG5944), Csb1gr7 (COG5945), Csb5gr5 (COG5946), Csc1gr5 (COG5947), Csc2gr7 (COG5948), Cse2gr11 (COG5949), Csx10gr5 (COG5950)
